A KEGG organism pathway
Organism: Chiloscyllium plagiosum (whitespotted bambooshark) (Eukaryotes > Animals > other Vertebrates > Cartilaginous fishes)
Derived from the reference map by orthology, which does not show that the pathway is active here.

Interactions and regulation (reference wiring, genes placed by orthology):
* Key: -> activation, -| inhibition, => induced expression, =| repressed expression, --- binding, -+- dissociation, ..> indirect effect, -/- lost interaction, ... state change.
* 122559641 [BID] -| bcl2l1/122549716 [BCL2]
* bcl2l1/122549716 [BCL2] -| 122542066 [BAX]/zgc:153993; 122559374 [BAK]/122563274 [BAK]
* 122562687 [DIABLO] -| birc2 group (birc2, xiap, birc5a, 122540557 [BIRC5])
* birc2 group -| casp9; casp3b/casp7/122542999 [CASP7]; casp3b
* casp9 -> casp3b/casp7/122542999 [CASP7]; casp3b
* 122555148 [HTRA2] -| birc2 group
* 122564112 [SEPT4] -| birc2 group
* 122549711 [CYC]/122552009 [CYC] -> apaf1
* apaf1 -> casp9
* mapk8a/mapk10/122556642 [JNK] -> apaf1 (indirect effect)
* bcl2l1 -| 122559374 [BAK]/122563274 [BAK]

Genes:
* apaf1 (122561666): apoptotic protease-activating factor 1 isoform X1 [K02084]
* 122542066: apoptosis regulator BAX [K02159]
* zgc:153993 (122557611): apoptosis regulator BAX [K02159]
* 122549716: apoptosis regulator Bcl-2 [K02161]
* casp3b (122557770): caspase-3b [K02187, K04397; EC 3.4.22.56, 3.4.22.60]
* boka (122555696): Bcl-2-related ovarian killer protein [K02561]
* 122539962: tumor necrosis factor receptor superfamily member 16 [K02583]
* nradd (122548957): tumor necrosis factor receptor superfamily member 16 isoform X1 [K02583]
* 122542999: caspase-3-like [K04397; EC 3.4.22.60]
* casp7 (122561202): caspase-7 isoform X1 [K04397; EC 3.4.22.60]
* casp9 (122540283): caspase-9 isoform X1 [K04399; EC 3.4.22.62]
* mapk8a (122541809): mitogen-activated protein kinase 8 isoform X1 [K04440; EC 2.7.11.24]
* mapk10 (122552873): mitogen-activated protein kinase 10 isoform X1 [K04440; EC 2.7.11.24]
* 122556642: mitogen-activated protein kinase 9 isoform X1 [K04440; EC 2.7.11.24]
* bcl2l1 (122559982): apoptosis regulator R11-like isoform X1 [K04570]
* xiap (122557310): E3 ubiquitin-protein ligase XIAP-like isoform X1 [K04725; EC 2.3.2.27]
* 122559641: BH3 interacting domain death agonist [K04726]
* becn1 (122539863): beclin-1 isoform X1 [K08334]
* 122555148: serine protease HTRA2, mitochondrial-like [K08669; EC 3.4.21.108]
* 122540557: LOW QUALITY PROTEIN: baculoviral IAP repeat-containing protein 5.1-like [K08731]
* birc5a (122562224): baculoviral IAP repeat-containing protein 5a [K08731]
* 122549711: cytochrome c [K08738]
* 122552009: cytochrome c [K08738]
* 122562687: diablo homolog, mitochondrial-like isoform X1 [K10522]
* birc6 (122552671): baculoviral IAP repeat-containing protein 6 isoform X1 [K10586; EC 2.3.2.23]
* 122559374: Bcl-2 homologous antagonist/killer [K14021]
* 122563274: Bcl-2 homologous antagonist/killer [K14021]
* birc2 (122550418): baculoviral IAP repeat-containing protein 2 [K16060]
* 122564112: septin-5-like isoform X1 [K16943]

The pathway described above: Apoptosis - multiple species - Chiloscyllium plagiosum (whitespotted bambooshark)
KEGG pathway cpla04215
Class: Cellular Processes > Cell growth and death

Apoptosis is an evolutionarily conserved process used by multicellular organisms to developmentally regulate cell number or to eliminate cells that are potentially detrimental to the organism. The major players are caspases, caspase inhibitors, members of the Bcl-2 family of pro- and anti-apoptotic proteins and adaptors of the Ced-4/APAF-1 type. Mammals, by comparison with Caenorhabditis and Drosophila, exhibit highly complex extrinsic and intrinsic pathways for apoptosis induction. However, recent analyses of whole genome sequences from cnidarians (e.g. Hydra) suggest that the caspase and Bcl-2 families were already highly complex in cnidarians and that Caenorhabditis and Drosophila lost many of the genes involved in apoptosis.
